UDP-alpha-D-glucuronate biosynthesis in Glaucidium brasilianum

Class: Nucleotide-sugar biosynthesis. Proteins placed by automatic annotation (unreviewed entries).

Sub-pathway: UDP-alpha-D-glucuronate from UDP-alpha-D-glucose
Step 1 of 1: UDP-glucose 6-dehydrogenase (EC 1.1.1.22). Genes: Ugdh (GLABRA_R03631, A0A7L0RDV8)
  UDP-alpha-D-glucose + 2 NAD(+) + H2O = UDP-alpha-D-glucuronate + 2 NADH + 3 H(+) [RHEA:23596]
